1965230.3 (emmamglass/ProbioticsAndWomensHealth): Ether lipid metabolism
Organism: Saezia sanguinis
3 reactions and 3 genes.
The model file names no subsystems; reactions are grouped by the subsystem or pathway that their identifiers have in BiGG, VMH, KEGG or MetaCyc, so a group may be only a fragment of its pathway.
Gene identifiers with a prefix, such as haz:A9404_11240, appear to be sequence matches in KEGG and can belong to other species.

- Plasmenylethanolamine + H2O <=> Aminoethanol + 2-Acyl-1-(1-alkenyl)-sn-glycero-3-phosphate + H+ in the cytosol. R07385 (EC 3.1.4.4), encoded by haz:A9404_11240 or kcr:Kcr_0268.
- 1-Radyl-2-acyl-sn-glycero-3-phosphocholine + H2O <=> 1-Alkyl-sn-glycero-3-phosphocholine + Carboxylic acid + H+ in the cytosol. Plasmanylcholine 2-acylhydrolase (EC 3.1.1.4), encoded by pbh:AAW51_4961.
- H2O + Plasmenylethanolamine <=> 1-Alkenylglycerophosphoethanolamine + Carboxylic acid + H+ in the cytosol. Plasmenylethanolamine 2-acylhydrolase (EC 3.1.1.4), encoded by pbh:AAW51_4961.